L-histidine degradation into L-glutamate in Nocardia brasiliensis ATCC 700358

Class: Amino-acid degradation. Proteins placed by automatic annotation (unreviewed entries).

Sub-pathway: N-formimidoyl-L-glutamate from L-histidine
Step 1 of 3: histidine ammonia-lyase (EC 4.3.1.3). Genes: O3I_016705 (K0EUX6), O3I_022450 (K0EZW0)
  L-histidine = trans-urocanate + NH4(+) [RHEA:21232]
Step 2 of 3: urocanate hydratase (EC 4.2.1.49). Genes: hutU (O3I_016710, K0ENX1)
  4-imidazolone-5-propanoate = trans-urocanate + H2O [RHEA:13101]
Step 3 of 3: imidazolonepropionase (EC 3.5.2.7). Genes: hutI (O3I_016725, K0F0W3)
  4-imidazolone-5-propanoate + H2O = N-formimidoyl-L-glutamate [RHEA:23660]
